Adenosylcobalamin biosynthesis in Priestia megaterium QM B1551

Class: Cofactor biosynthesis. Proteins placed by automatic annotation (unreviewed entries).

Sub-pathway: cob(II)yrinate a,c-diamide from sirohydrochlorin (anaerobic route)
Step 6 of 10: cobalt-precorrin-5B (C(1))-methyltransferase (EC 2.1.1.195). Genes: cbiD (BMQ_2615, D5DTJ0)
  Co-precorrin-5B + S-adenosyl-L-methionine = Co-precorrin-6A + S-adenosyl-L-homocysteine [RHEA:26285]
Step 10 of 10: cobyrinate a,c-diamide synthase (glutamine-hydrolyzing) (EC 6.3.5.11). Genes: cbiA (BMQ_2610, D5DTI5)
  cob(II)yrinate + 2 L-glutamine + 2 ATP + 2 H2O = cob(II)yrinate a,c diamide + 2 L-glutamate + 2 ADP + 2 phosphate + 2 H(+) [RHEA:26289]

Sub-pathway: adenosylcobalamin from cob(II)yrinate a,c-diamide
Step 2 of 7: corrinoid adenosyltransferase (EC 2.5.1.17). Genes: BMQ_2001 (D5DQ96)
  2 cob(II)alamin + reduced [electron-transfer flavoprotein] + 2 ATP = 2 adenosylcob(III)alamin + 2 triphosphate + oxidized [electron-transfer flavoprotein] + 3 H(+) [RHEA:28671]
  2 cob(II)yrinate a,c diamide + reduced [electron-transfer flavoprotein] + 2 ATP = 2 adenosylcob(III)yrinate a,c-diamide + 2 triphosphate + oxidized [electron-transfer flavoprotein] + 3 H(+) [RHEA:11528]
Step 5 of 7: adenosylcobinamide-phosphate guanylyltransferase (EC 2.7.7.62); adenosylcobinamide kinase (EC 2.7.1.156). Genes: cobU (BMQ_1997, D5DQ92)
  adenosylcob(III)inamide phosphate + GTP + H(+) = adenosylcob(III)inamide-GDP + diphosphate [RHEA:22712]
  adenosylcob(III)inamide + GTP = adenosylcob(III)inamide phosphate + GDP + H(+) [RHEA:15765]
  adenosylcob(III)inamide + ATP = adenosylcob(III)inamide phosphate + ADP + H(+) [RHEA:15769]
Step 7 of 7: adenosylcobinamide-GDP ribazoletransferase (EC 2.7.8.26). Genes: cobS (BMQ_1998, D5DQ93)
  alpha-ribazole 5'-phosphate + adenosylcob(III)inamide-GDP = adenosylcob(III)alamin 5'-phosphate + GMP + H(+) [RHEA:23560]
  alpha-ribazole + adenosylcob(III)inamide-GDP = adenosylcob(III)alamin + GMP + H(+) [RHEA:16049]

Not placed at a step:
Member: threonine-phosphate decarboxylase (EC 4.1.1.81). Genes: cobD (BMQ_1996, D5DQ91)
  O-phospho-L-threonine + H(+) = (R)-1-aminopropan-2-yl phosphate + CO2 [RHEA:11492]
Other members. Genes: cbiB (BMQ_1995, D5DQ90), BMQ_2000 (D5DQ95), cbiF (BMQ_2612, D5DTI7), cbiL (BMQ_2613, D5DTI8), cbiET (BMQ_2614, D5DTI9), cbiC (BMQ_2616, D5DTJ1), cbiJ (BMQ_2617, D5DTJ2), cbiH (BMQ_2619, D5DTJ4), cbiP (BMQ_2935, D5DVZ3)
